Organism: Mus musculus (translated from human by orthology)

Regulation collected from pathway and interaction resources:
Binding partners, no direction known: Nf2 [HPRD, Lit-BM-17; PMID 15541357]

Target: Sgsm3
Identifier: Q8VCZ6
Protein name: Small G protein signaling modulator 3